Peptidoglycan biosynthesis in unclassified Intestinibacter (metagenomic species pangenome msp_0860)
Subsystem of Gut microbiome atlas model msp_0860, a genome-scale metabolic model of unclassified Intestinibacter (metagenomic species pangenome msp_0860). It holds 8 reactions.
The model file names no subsystems; reactions are grouped by the subsystem or pathway that their identifiers have in BiGG, VMH, KEGG or MetaCyc, so a group may be only a fragment of its pathway.

reaction | equation | compartment | EC | gene rule | PMID
UDP-N-acetylmuramoyl-L-alanyl-D-glutamyl-L-lysine:alanyl-D-alanine | ATP + Ala-Ala + UDP-N-acetylmuramoyl-L-alanyl-D-glutamyl-L-lysine → ADP + Phosphate + H+ + UDP-N-acetylmuramoyl-L-alanyl-D-glutamyl-L-lysyl-D-alanyl-D-alanine | cytosol | 6.3.2.10 | - | -
UDP-N-acetylmuramoyl-L-alanyl-D-glutamyl-L-lysine:alanyl-D-alanine | ATP + Ala-Ala + UDP-N-acetylmuramoyl-L-alanyl-gamma-D-glutamyl-L-lysine → ADP + Phosphate + H+ + UDPMurAc(oyl-L-Ala-D-gamma-Glu-L-Lys-D-Ala-D-Ala) | cytosol | 6.3.2.10 | - | -
UDPMurAc(oyl-L-Ala-D-gamma-Glu-L-Lys-D-Ala-D-Ala):undecaprenyl- | Undecaprenylphosphate + UDPMurAc(oyl-L-Ala-D-gamma-Glu-L-Lys-D-Ala-D-Ala) ⇌ UMP + MurAc(oyl-L-Ala-D-gamma-Glu-L-Lys-D-Ala-D-Ala)-diphospho- undecaprenol | cytosol | 2.7.8.13 | - | -
UDPMurAc(oyl-L-Ala-D-gamma-Glu-L-Lys-D-Ala-D-Ala):undecaprenyl- | Undecaprenylphosphate + UDP-N-acetylmuramoyl-L-alanyl-D-glutamyl-6-carboxy-L-lysyl-D-alanyl- D-alanine ⇌ UMP + Undecaprenyl-diphospho-N-acetylmuramoyl-L-alanyl-D-glutamyl-meso-2-6-diaminopimeloyl-D-alanyl-D-alanine | cytosol | 2.7.8.13 | - | -
UDP-N-acetylglucosamine-N-acetylmuramyl-(pentapeptide)pyrophosphoryl-undecaprenol N-acetylglucosamine transferase | UDP-N-acetylglucosamine + Undecaprenyl-diphospho-N-acetylmuramoyl-L-alanyl-D-glutamyl-meso-2-6-diaminopimeloyl-D-alanyl-D-alanine ⇌ UDP + Undecaprenyl-diphospho-N-acetylmuramoyl--N-acetylglucosamine-L-ala-D-glu-meso-2-6-diaminopimeloyl-D-ala-D-ala | cytosol | 2.4.1.227 | - | -
UDP-N-acetylglucosamine-N-acetylmuramyl-(pentapeptide)pyrophosphoryl-undecaprenol N-acetylglucosamine transferase | UDP-N-acetylglucosamine + MurAc(oyl-L-Ala-D-gamma-Glu-L-Lys-D-Ala-D-Ala)-diphospho- undecaprenol ⇌ UDP + Undecaprenyl-diphospho-N-acetylmuramoyl-(N-acetylglucosamine)-L-alanyl-gamma-D-glutamyl-L-lysyl-D-alanyl-D-alanine | cytosol | 2.4.1.227 | - | -
Undecaprenyl-diphospho-N-acetylmuramoyl-(N-acetylglucosamine)- | ATP + NH3 + Undecaprenyl-diphospho-N-acetylmuramoyl-(N-acetylglucosamine)-L-alanyl-gamma-D-glutamyl-L-lysyl-D-alanyl-D-alanine → ADP + Phosphate + H+ + Undecaprenyl-diphospho-N-acetylmuramoyl-(N-acetylglucosamine)-L-alanyl-D-isoglutaminyl-L-lysyl-D-alanyl-D-alanine | cytosol | 6.3.1.2 | - | -
Undecaprenyl-diphosphate phosphohydrolase | H2O + Bactoprenyl diphosphate → Phosphate + H+ + Undecaprenylphosphate | cytosol | 3.6.1.27 | - | -